EMBL GEMs Sediminibacterium ginsengisoli DSM 22335: Reactions with no subsystem
Organism: Sediminibacterium ginsengisoli DSM 22335
18 reactions and 13 genes.

1. Alcohol dehydrogenase (propanol), EC 1.1.1.202
   Nicotinamide adenine dinucleotide + 1-Propanol <-> H+ + Nicotinamide adenine dinucleotide - reduced + Propanal  (cytosol)
   Genes: WP_078830781.1

2. Arsenate reductase (thioredoxin), EC 1.20.4.4
   Arsenate + Reduced thioredoxin -> Arsenite + H2O + Oxidized thioredoxin  (cytosol)

3. Cysteine transaminase irreversible, EC 2.6.1.3
   L-Glutamate + Mercaptopyruvate -> 2-Oxoglutarate + L-Cysteine  (cytosol)
   Genes: WP_078829861.1

4. Biomass reaction
   0.000215957 10-Formyltetrahydrofolate + 0.497466 L-Alanine + 0.000215957 S-Adenosyl-L-methionine + 0.286451 L-Arginine + 0.233442 L-Asparagine + 0.233442 L-Aspartate + 52.4155 ATP + 0.00504062 Calcium + 0.00504062 Chloride + 0.000557809 Coenzyme A + 9.68419e-05 Co2+ + 0.129292 CTP + 0.000686609 Cu2+ + 0.0886878 L-Cysteine + 0.0253397 DATP + 0.0261638 DCTP + 0.0261638 DGTP + 0.0253397 DTTP + 0.000215957 Flavin adenine dinucleotide oxidized + 0.00650293 Fe2+ + 0.00756142 Fe3+ + 0.254849 L-Glutamine + 0.254849 L-Glutamate + 0.59329 Glycine + 0.208303 GTP + 47.0666 H2O + 0.0917461 L-Histidine + 0.281354 L-Isoleucine + 0.189029 Potassium + 0.436303 L-Leucine + 0.332324 L-Lysine + 0.148832 L-Methionine + 0.00840103 Magnesium + 0.000215957 5,10-Methylenetetrahydrofolate + 0.000669178 Mn2+ + 9.68419e-05 Menaquinol 8 + 0.00177318 Nicotinamide adenine dinucleotide + 0.000432883 Nicotinamide adenine dinucleotide phosphate + 0.179414 L-Phenylalanine + 0.214074 L-Proline + 0.000215957 Pyridoxal 5'-phosphate + 0.000215957 Riboflavin + 0.208977 L-Serine + 0.004201 Sulfate + 0.000215957 5,6,7,8-Tetrahydrofolate + 0.000215957 Thiamine diphosphate + 0.245675 L-Threonine + 0.0550478 L-Tryptophan + 0.133541 L-Tyrosine + 0.0968419 Undecaprenyl-diphospho-N-acetylmuramoyl-(N-acetylglucosamine)-L-ala-D-glu-meso-2,6-diaminopimeloyl-D-ala-D-ala + 0.139553 UTP + 0.409798 L-Valine + 0.000330231 Zinc -> 52.2462 ADP + 52.2462 H+ + 52.242 Phosphate + 0.749462 Diphosphate  (cytosol)

5. 3 hydroxyacyl CoA dehydratase  3 hydroxydodecanoyl CoA
   (S)-3-Hydroxydodecanoyl-CoA <-> H2O + Trans Dodec 2 enoyl CoA  (cytosol)
   Genes: WP_078830855.1

6. NAD(P)H-flavin oxidoreductase, EC 1.5.1.39
   Reduced FMN + Nicotinamide adenine dinucleotide phosphate -> FMN + H+ + Nicotinamide adenine dinucleotide phosphate - reduced  (cytosol)
   Genes: WP_078830685.1

7. Glutathione peroxidase
   Oxidized glutathione + 2 H2O <-> 2 Reduced glutathione + Hydrogen peroxide  (extracellular space)
   Genes: WP_078829531.1

8. 3 hydroxyacyl CoA dehydrogenase  acetoacetyl CoA
   Acetoacetyl-CoA + H+ + Nicotinamide adenine dinucleotide - reduced <-> Nicotinamide adenine dinucleotide + S 3 Hydroxybutyryl CoA  (cytosol)
   Genes: WP_078830488.1 or WP_078831024.1

9. 3 hydroxyacyl CoA dehydratase  3 hydroxybutanoyl CoA
   S 3 Hydroxybutyryl CoA <-> Crotonoyl-CoA + H2O  (cytosol)
   Genes: WP_078830855.1

10. IMP cyclohydrolase, EC 3.5.4.10
   5-Formamido-1-(5-phospho-D-ribosyl)imidazole-4-carboxamide -> H2O + IMP  (cytosol)
   Genes: WP_078829536.1

11. 3-ketoacyl-CoA thiolase, EC 2.3.1.9
   3-Oxohexanoyl-CoA + Coenzyme A -> Acetyl-CoA + Butanoyl-CoA  (cytosol)
   Genes: WP_078831337.1

12. Nicotinate phosphoribosyltransferase
   Nicotinate D-ribonucleotide + Diphosphate <-> H+ + Nicotinate + 5-Phospho-alpha-D-ribose 1-diphosphate  (cytosol)

13. Phosphoglycerate kinase
   3-Phospho-D-glyceroyl phosphate + ADP <-> 3-Phospho-D-glycerate + ATP  (cytosol)
   Genes: WP_078829941.1

14. Phosphoglycerate mutase, EC 5.4.2.12
   3-Phospho-D-glycerate <-> D-Glycerate 2-phosphate  (cytosol)
   Genes: WP_078829596.1

15. Xylose isomerase, EC 5.3.1.5
   D-Fructose -> D-Glucose  (cytosol)

16. Cystathionine g lyase
   H2O + L Cystathionine -> 2-Oxobutanoate + L-Cysteine + Ammonium  (cytosol)
   Genes: WP_078831941.1

17. Cystathionine b lyase
   H2O + L Cystathionine -> L-Homocysteine + Ammonium + Pyruvate  (cytosol)
   Genes: WP_078831004.1

18. Cystathionine b synthase
   L-Homocysteine + L-Serine -> H2O + L Cystathionine  (cytosol)